A KEGG organism pathway
Organism: Corynebacterium crudilactis (Prokaryotes > Bacteria > Actinomycetota > Corynebacterium)
Derived from the reference map by orthology, which does not show that the pathway is active here.

Reactions
* Dolichyl phosphate D-mannose + [Protein]-L-serine => (Man)1 (Ser/Thr)1. Dolichyl phosphate D-mannose + [Protein]-L-serine <=> Dolichyl phosphate + G13027 (R07620, EC 2.4.1.109). Catalysed by dolichyl-phosphate-mannose-protein mannosyltransferase: ccrud_04395.

The pathway described above: Mannose type O-glycan biosynthesis - Corynebacterium crudilactis
KEGG pathway ccjz00515
Class: Metabolism > Glycan biosynthesis and metabolism
